# Nutrient uptake > phosphorus assimilation > phosphate homeostasis > E2 ubiquitin-conjugating protein (PHO2)

Organism: Helianthus annuus
Source: MapMan bin assignment (PLAZA 5.0)

Genes assigned to this bin (2):
- HanXRQChr10g0279271
- HanXRQChr12g0379851

Identifier: 25.3.3.1
Parent bin: Nutrient uptake > phosphorus assimilation > phosphate homeostasis
